Gut microbiome atlas model msp_0281: D-Glutamine and D-glutamate metabolism
Organism: Catenibacterium sp. CAG:290 (metagenomic species pangenome msp_0281)
3 reactions.
The model file names no subsystems; reactions are grouped by the subsystem or pathway that their identifiers have in BiGG, VMH, KEGG or MetaCyc, so a group may be only a fragment of its pathway.

1. L-Glutamate racemase (rxn00193), EC 5.1.1.3
   L-Glutamate <=> D-Glutamate  (cytosol)

2. UDP-N-acetylmuramoyl-L-alanine:D-glutamate ligase(ADP-forming) (rxn02008), EC 6.3.2.9
   ATP + D-Glutamate + UDP-N-acetylmuramoyl-L-alanine => ADP + Phosphate + H+ + UDP-N-acetylmuramoyl-L-alanyl-D-glutamate  (cytosol)

3. UDP-N-acetylmuramate:L-alanine ligase (ADP-forming) (rxn02286), EC 6.3.2.8
   ATP + L-Alanine + UDP-MurNAc => ADP + Phosphate + H+ + UDP-N-acetylmuramoyl-L-alanine  (cytosol)